Pathway: Sulfur relay system - Amycolatopsis rhabdoformis
KEGG pathway arhd04122
Organism: Amycolatopsis rhabdoformis (Prokaryotes > Bacteria > Actinomycetota > Amycolatopsis)
Projected from a reference pathway through KEGG orthologs, so not all of it need apply to this organism.
Only part of this genome's gene assignments is listed here.
Class: Genetic Information Processing > Folding, sorting and degradation

## Genes
  mnmA (VSH64_46490): tRNA-uridine 2-sulfurtransferase [K00566; EC 2.8.1.13]
  thiS (VSH64_32780): sulfur carrier protein [K03154]
  moaC (VSH64_32470): cyclic pyranopterin monophosphate synthase [K03637; EC 4.6.1.17]
  moaA (VSH64_32450): GTP 3',8-cyclase [K03639; EC 4.1.99.22]
  moeZ (VSH64_43120): sulfur-carrier protein adenylyltransferase/sulfurtransferase [K21147; EC 2.7.7.80, 2.7.7.-, 2.8.1.11, 2.8.1.-]
